Organism: Pseudomonas moraviensis. Proteins placed by automatic annotation (unreviewed entries).

Sub-pathway: pyridoxine 5'-phosphate from D-erythrose 4-phosphate
Step 2 of 5: 4-phosphoerythronate dehydrogenase (EC 1.1.1.290). Genes: pdxB (CKQ80_23300, A0A2A2PR14)
  4-phospho-D-erythronate + NAD(+) = (R)-3-hydroxy-2-oxo-4-phosphooxybutanoate + NADH + H(+) [RHEA:18829]
Step 3 of 5: phosphoserine transaminase (EC 2.6.1.52). Genes: serC (CKQ80_22415, A0A2A2PQJ2)
  O-phospho-L-serine + 2-oxoglutarate = 3-phosphooxypyruvate + L-glutamate [RHEA:14329]
  4-(phosphooxy)-L-threonine + 2-oxoglutarate = (R)-3-hydroxy-2-oxo-4-phosphooxybutanoate + L-glutamate [RHEA:16573]
Step 4 of 5: 4-hydroxythreonine-4-phosphate dehydrogenase (EC 1.1.1.262). Genes: pdxA (CKQ80_16625, A0A2A2PN15)
  4-(phosphooxy)-L-threonine + NAD(+) = 3-amino-2-oxopropyl phosphate + CO2 + NADH [RHEA:32275]
Step 5 of 5: pyridoxine 5'-phosphate synthase (EC 2.6.99.2). Genes: pdxJ (CKQ80_08445, A0A2A2PIM9)
  3-amino-2-oxopropyl phosphate + 1-deoxy-D-xylulose 5-phosphate = pyridoxine 5'-phosphate + phosphate + 2 H2O + H(+) [RHEA:15265]

Pathway: pyridoxine 5'-phosphate biosynthesis (cofactor biosynthesis) in Pseudomonas moraviensis.
